# Homologous recombination - Streptomyces albidicamelliae
KEGG pathway sabd03440
Organism: Streptomyces albidicamelliae (Prokaryotes > Bacteria > Actinomycetota > Streptomyces)
Genes are placed on KEGG's reference pathway by orthology. The organism may not use every step.
Only part of this genome's gene assignments is listed here.
Class: Genetic Information Processing > Replication and repair

Homologous recombination (HR) is essential for the accurate repair of DNA double-strand breaks (DSBs), potentially lethal lesions. HR takes place in the late S-G2 phase of the cell cycle and involves the generation of a single-stranded region of DNA, followed by strand invasion, formation of a Holliday junction, DNA synthesis using the intact strand as a template, branch migration and resolution. It is investigated that RecA/Rad51 family proteins play a central role. The breast cancer susceptibility protein Brca2 and the RecQ helicase BLM (Bloom syndrome mutated) are tumor suppressors that maintain genome integrity, at least in part, through HR.

Genes:
  N8I86_27670: polyribonucleotide nucleotidyltransferase [K00962; EC 2.7.7.8]
  ruvC (N8I86_08395): crossover junction endodeoxyribonuclease RuvC [K01159; EC 3.1.21.10]
  dnaB (N8I86_19625): replicative DNA helicase [K02314; EC 5.6.2.3]
  dnaG (N8I86_13580): DNA primase [K02316; EC 2.7.7.101]
  polA (N8I86_11165): DNA polymerase I [K02335; EC 2.7.7.7]
  dnaE (N8I86_11565): DNA polymerase III subunit alpha [K02337; EC 2.7.7.7]
  dnaN (N8I86_19785): DNA polymerase III subunit beta [K02338; EC 2.7.7.7]
  holA (N8I86_14025): DNA polymerase III subunit delta [K02340; EC 2.7.7.7]
  N8I86_10200: DEDDh family exonuclease [K02342; EC 2.7.7.7]
  ruvB (N8I86_08385): holliday junction DNA helicase RuvB [K03551; EC 5.6.2.4]
  recA (N8I86_27850): recombination protein RecA [K03553]
  recX (N8I86_27855): regulatory protein [K03565]
  recO (N8I86_13770): DNA repair protein RecO (recombination protein O) [K03584]
  recF (N8I86_19795): DNA replication and repair protein RecF [K03629]
  recN (N8I86_09900): DNA repair protein RecN (Recombination protein N) [K03631]
  N8I86_35415: ATP-dependent DNA helicase [K03654; EC 5.6.2.4]
  recG (N8I86_26970): ATP-dependent DNA helicase RecG [K03655; EC 5.6.2.4]
